Organism: Nicotiana tomentosiformis
Source: PlantRegMap (part 2 of 2)

Genes with the motif in their promoter, continued:
LOC104121156, LOC104097231, LOC104087141, LOC104105714, LOC104103696, LOC104107323, LOC104102865, LOC104111685, LOC104085742, LOC104085685, LOC104112573, LOC104091561, LOC104104338, LOC104107188, LOC104094225, LOC104113402, LOC104117438, LOC104114724, LOC104113132, LOC104118426, LOC104084518, LOC104120307, LOC104119856, LOC104103212, LOC104086349,
LOC104108347, LOC104096744, LOC104109475, LOC104118413, LOC104089262, LOC104089073, LOC104110080, LOC104114915, LOC104097372, LOC104111149, LOC104099585, LOC104110610, TRNAL-UAG, LOC104101089, LOC104112215, LOC104085481, LOC104099392, LOC104120162, LOC104107908, LOC104096713, LOC104105515, LOC104109194, LOC104115441, LOC104099163, LOC104095982,
LOC104116445, LOC104110781, LOC104092904, LOC104121057, LOC104091491, LOC104118806, LOC104085741, LOC104091240, LOC104089347, LOC104110973, LOC104093751, LOC104113538, LOC104098141, LOC104119955, LOC104110316, LOC104090525, LOC104091090, LOC104099706, LOC104101584, LOC104120330, LOC104105208, LOC104096611, LOC104112447, LOC104120141, LOC104114678,
LOC104103687, LOC104102414, LOC104095848, LOC104117464, LOC104111787, LOC104106035, LOC104088126, LOC104085294, LOC104089512, LOC104106196, LOC104094340, LOC104105631, LOC104096860, LOC104100360, LOC104109169, LOC104104211, LOC104086397, LOC104085161, LOC104102379, LOC104117820, LOC104121449, LOC104104961, LOC104121185, LOC104120989, LOC104089614,
LOC104091694, LOC104094954, LOC104094752, LOC104111406, LOC104089740, LOC104098993, LOC104113839, LOC104091356, LOC104119596, LOC104109336, LOC104102308, LOC104108673, LOC104095021, LOC104097870, LOC104119343, LOC104098237, LOC104117253, LOC104113712, LOC104110647, LOC104114365, LOC104090013, LOC104087592, LOC104093543, LOC104098191, LOC104091206,
LOC104089571, LOC104103699, LOC104106325, LOC104093397, LOC104086301, LOC104116744, LOC104085755, LOC104092617, LOC104112199, LOC104118712, LOC104096148, LOC104113373, LOC104086462, LOC104114758, LOC104119213, LOC104098983, LOC104103617, LOC104104320, LOC104099689, LOC104102011, LOC104099444, LOC104113733, LOC104116505, LOC104089977, LOC104106466,
LOC104107704, LOC104108278, LOC104118008, LOC104097143, LOC104111625, LOC104099216, LOC104090989, LOC104121322, LOC104109275, LOC104092115, LOC104120903, LOC104109082, LOC104111611, LOC104115191, LOC104112169, LOC104108750, LOC104093670, LOC104095503, LOC104091814, LOC104097361, LOC104098069, LOC104102965, LOC104084778, LOC104102108, LOC104090205,
LOC104094241, LOC104092085, LOC104094673, LOC104085618, LOC104094223, LOC104114444, LOC104108575, LOC104120585, LOC104095444, LOC104096355, LOC104102383, LOC104093889, LOC104088105, LOC104102422, LOC104087391, LOC104112731, LOC104110543, LOC104104722, LOC104103697, LOC104088007, LOC104084511, LOC104085203, LOC104109722, LOC104091506, LOC104119521,
LOC104098911, LOC104086816, LOC104120369, LOC104085440, LOC104110220, LOC104100776, LOC104096803, LOC104098180, LOC104103335, LOC104111035, LOC104091201, LOC104098371, LOC104090156, LOC104120306, LOC104101232, LOC104089716, LOC104091164, LOC104105736, LOC104093864, LOC104108041, LOC104087482, LOC104100815, LOC104116257, LOC104109923, LOC104097963,
LOC104088878, psaC, LOC104096207, LOC104090043, LOC104098460, LOC104118431, LOC104091953, LOC104117188, LOC104114045, LOC104107948, LOC104108243, LOC104116753, LOC104110420, LOC104097327, LOC104099228, LOC104096087, LOC104095494, LOC104111481, LOC104113743, LOC104111199, LOC104118462, LOC104093974, LOC104101507, LOC104099792, LOC104088287,
LOC104117341, LOC104118115, LOC104104213, LOC104087890, LOC104118551, LOC104088471, LOC104109737, LOC104119659, LOC104097263, LOC104109364, LOC104114524, LOC104114787, LOC104093930, LOC104090345, LOC104115398, LOC104120922, LOC104104621, LOC104112247, LOC104116031, LOC104094916, LOC104121009, LOC104087608, LOC104119428, LOC104118689, LOC104106699,
LOC104120982, LOC104113069, LOC104088356, LOC104113297, LOC104085158, LOC104089030, LOC104105046, LOC104119906, LOC104090914, LOC104113980, LOC104085581, LOC104115041, LOC104093009, LOC104114713, LOC104084643, LOC104111319, LOC104113013, LOC104108024, LOC104115124, LOC104119588, LOC104093177, LOC104099532, LOC104098583, LOC104092356, LOC104118860,
LOC104088539, LOC104104765, LOC104095806, LOC104095995, LOC104106329, LOC104098687, LOC104111215, LOC104110868, LOC104096933, LOC104107953, LOC104089346, LOC104121075, LOC104097194, LOC104117665, LOC104104970, LOC104121412, LOC104108032, LOC104099863, LOC104117237, LOC104088869, LOC104109766, LOC104116233, LOC104088847, LOC104093757, LOC104100544,
LOC104087611, LOC104090940, LOC104086258, LOC104111741, LOC104093521, LOC104084984, LOC104097559, LOC104112593, LOC104120390, LOC104109037, LOC104112776, LOC104102921, LOC104107625, LOC104097878, LOC104118167, LOC104105476, LOC104107609, LOC104094713, LOC104099157, LOC104113153, LOC104113306, LOC104110060, LOC104087924, LOC104089374, LOC104087744,
LOC104112728, LOC104101643, LOC104103684, LOC104104529, LOC104100772, LOC104116880, LOC104096320, LOC104120214, LOC104114567, LOC104095684, LOC104089420, LOC104109529, LOC104085320, LOC104088716, LOC104090827, LOC104085953, LOC104098074, LOC104097583, LOC104109137, LOC104100033, LOC104099624, LOC104100513, LOC104119020, LOC104113666, LOC104113723,
LOC104097009, LOC104104433, LOC104120324, LOC104095557, LOC104096222, LOC104111624, LOC104085800, LOC104088550, LOC104118437, LOC104102809, LOC104104849, LOC104099250, LOC104093590, LOC104094124, LOC104102698, LOC104110051, LOC104120203, LOC104106964, LOC104093461, LOC104103227, LOC104117754, LOC104086641, LOC104107770, LOC104093768, LOC104102697,
LOC104120775, LOC104088723, LOC104120688, LOC104106638, LOC104093637, LOC104107446, LOC104100643, LOC104103140, LOC104102803, LOC104108617, LOC104093484, LOC104085691, LOC104114804, LOC104116820, LOC104115390, LOC104114138, LOC104100880, LOC104118030, LOC104118753, LOC104087681, LOC104116536, LOC104105547, LOC104088322, LOC104101301, LOC104100615,
LOC104106247, LOC104107314, LOC104090756, LOC104097702, LOC104102480, LOC104106171, LOC104096195, LOC104104651, LOC104101729, LOC104100021, LOC104088133, LOC104094385, LOC104120382, LOC104090995, LOC104094920, LOC104110364, LOC104094309, LOC104121351, LOC104085187, LOC104094103, LOC104114312, LOC104114816, LOC104094332, LOC104102472, LOC104112862,
LOC104113790, LOC104092538, LOC104119337, LOC104100884, LOC104096551, LOC104120542, LOC104116594, LOC104102175, LOC104089464, LOC104119086, LOC104112970, LOC104093126, LOC104100471, LOC104104987, LOC104117966, LOC104102440, LOC104115230, LOC104121299, LOC104084820, LOC104107644, LOC104120068, LOC104095371, LOC104109904, LOC104109607, LOC104097036,
LOC104117399, LOC104096925, LOC104087348, LOC104108807, LOC104108410, LOC104087715, LOC104109581, LOC104087776, TRNAQ-UUG, LOC104090304, LOC104099976, LOC104101696, LOC104110310, LOC104097321, LOC104106266, LOC104085652, LOC104090862, LOC104094117, LOC104095737, LOC104084994, LOC104097118, LOC104090327, LOC104102307, LOC104093544, LOC104106230,
LOC104115418, LOC104096121, LOC104091622, LOC104113353, LOC104110790, LOC104089912, LOC104117261, LOC104097069, LOC104101824, LOC104100190, LOC104084599, LOC104085050, LOC104109237, LOC104102477, LOC104097265, LOC104112259, LOC104092715, LOC104105498, LOC104121683, LOC104090843, LOC104104469, LOC104109532, LOC104118173, LOC104101023, LOC104092815,
LOC104116329, LOC104108877, LOC104104900, LOC104101538, LOC104091872, LOC104086748, LOC104107306, LOC104114046, LOC104088860, LOC104118116, LOC104110540, LOC104104474, LOC104096145, LOC104100303, LOC104098710, LOC104117289, LOC104087598, LOC104089732, LOC104107208, LOC104116621, LOC104118560, LOC104100600, LOC104117881, LOC104103465, LOC104109218,
LOC104091010, LOC104098795, LOC104085043, LOC104093376, LOC104094234, LOC104117993, LOC104090323, LOC104093219, LOC104098756, LOC104112499, LOC104110095, LOC104121103, LOC104096974, LOC104101667, LOC104115842, LOC104106422, LOC104085366, LOC104118760, LOC104089897, LOC104084801, LOC104101500, LOC104115430, LOC104116686, LOC104104888, LOC104111009,
LOC104117900, LOC104086226, LOC104093435, LOC104121629, LOC104114357, LOC104095899, LOC104088865, LOC104111298, LOC104097272, LOC104095748, LOC104098210, LOC104116971, LOC104117148, LOC104104740, LOC104095394, LOC104094636, LOC104098928, LOC104100081, LOC104088687, LOC104106560, LOC104118383, LOC104120599, LOC104096397, LOC104120525, LOC104120509,
LOC104105278, LOC104105652, LOC104092725, LOC104106131, LOC104094833, rrn5, LOC104115549, LOC104100272, LOC104092155, LOC104118351, LOC104100043, LOC104105806, LOC104120576, LOC104087526, LOC104087579, LOC104109772, LOC104116138, rpoA, LOC104108951, LOC104091696, LOC104098548, LOC104084704, LOC104095457, LOC104091877, LOC104111613,
LOC104085442, LOC104121004, LOC104110444, LOC104096549, LOC104113154, LOC104091653, LOC104098428, LOC104118172, LOC104104091, LOC104095523, LOC104093006, LOC104090622, LOC104100757, LOC104101912, LOC104112948, LOC104113254, LOC104092744, LOC104093237, LOC104120875, LOC104102139, LOC104117428, LOC104088391, LOC104120318, LOC104087845, LOC104096143,
LOC104107736, LOC104087037, LOC104094978, LOC104089983, LOC104089777, LOC104094065, LOC104101997, LOC104098730, LOC104101205, LOC104108325, LOC104099059, LOC104093094, LOC104096730, LOC104092190, LOC104110722, LOC104105054, LOC104104560, LOC104108882, LOC104111094, LOC104107937, LOC104102756, LOC104104957, LOC104114648, LOC104097922, LOC104118904,
LOC104103322, LOC104093744, LOC104094635, LOC104113911, LOC104115177, LOC104097019, LOC104100574, LOC104094575, LOC104102594, LOC104086111, LOC104097119, LOC104109837, LOC104111798, LOC104107501, LOC104094859, TRNAI-AAU, LOC104085375, LOC104091852, LOC104104204, LOC104113933, LOC104097102, LOC104094382, LOC104104821, LOC104117804, LOC104086491,
LOC104109802, LOC104117444, LOC104111704, LOC104087048, LOC104084671, LOC104090320, LOC104113916, LOC104118139, LOC104115988, LOC104099390, LOC104085967, LOC104119332, LOC104108873, LOC104116911, LOC104119887, LOC104085776, LOC104089791, LOC104103694, LOC104118836, LOC104107861, LOC104118398, LOC104099433, LOC104092896, LOC104119029, LOC104119687,
LOC104119043, LOC104094883, LOC104088410, LOC104094047, LOC104101548, LOC104119818, LOC104119061, LOC104096685, LOC104097381, LOC104111660, LOC104087844, LOC104102699, LOC104118178, LOC104121161, NitoCp085, LOC104115407, LOC104113757, LOC104101891, LOC104097357, LOC104105622, LOC104114659, LOC104093243, LOC104092196, LOC104113783, LOC104115542,
LOC104088134, LOC104116919, LOC104118070, LOC104112717, LOC104099702, LOC104117768, LOC104113207, LOC104107928, LOC104094209, LOC104111469, LOC104090314, LOC104097931, LOC104111587, LOC104109320, LOC104109128, LOC104094160, LOC104099564, LOC104109999, LOC104099803, LOC104119732, LOC104106056, LOC104105443, LOC104118544, LOC104106038, LOC104087825,
LOC104114390, LOC104109363, LOC104116013, LOC104091750, LOC104112026, LOC104099671, LOC104112413, LOC104107245, LOC104093952, LOC104101381, LOC104090759, LOC104117691, TRNAR-CCU, LOC104088260, LOC104110294, LOC104103925, LOC104105623, LOC104110980, LOC104084689, LOC104096088, LOC104098905, LOC104107449, LOC104099123, LOC104114499, LOC104117877,
LOC104093020, LOC104108891, LOC104106155, LOC104105048, LOC104084883, LOC104118065, LOC104116450, LOC104092036, LOC104117291, LOC104091147, LOC104090761, LOC104101577, LOC104105820, LOC104107887, LOC104088509, LOC104096280, LOC104115686, LOC104118565, LOC104098581, LOC104111279, LOC104088325, LOC104103087, LOC104102570, LOC104108711, LOC104091911,
LOC104117420, LOC104114527, LOC104110448, LOC104092504, LOC104099892, LOC104113468, LOC104100198, LOC104119399, LOC104116726, LOC104112444, LOC104108664, LOC104089419, LOC104086784, LOC104095311, LOC104114419, LOC104118587, LOC104118975, LOC104117775, LOC104117837, LOC104119031, LOC104116986, LOC104092931, LOC104102341, LOC104118308, LOC104115143,
LOC104120699, LOC104089291, LOC104098085, LOC104087343, LOC104087778, LOC104094164, LOC104093417, LOC104098691, LOC104097865, LOC104120245, LOC104116472, LOC104108121, LOC104117489, LOC104085180, LOC104099230, LOC104087108, LOC104096634, LOC104117377, LOC104116403, LOC104114151, LOC104097373, LOC104113732, LOC104087630, LOC104093028, LOC104107758,
LOC104115286, LOC104116898, LOC104086627, LOC104101510, LOC104118361, LOC104106092, LOC104119427, LOC104117296, LOC104095318, LOC104112172, LOC104099940, LOC104119263, LOC104099424, LOC104119069, LOC104084849, LOC104089141, LOC104104249, LOC104111773, LOC104119351, LOC104116356, LOC104092052, LOC104087543, LOC104120621, LOC104096805, LOC104095665,
LOC104116613, LOC104119327, LOC104110744, LOC104092360, LOC104110202, LOC104102117, LOC104112304, LOC104108861, LOC104087751, LOC104119872, LOC104106489, LOC104087080, LOC104100304, LOC104120481, LOC104115521, LOC104099126, LOC104119002, LOC104097104, LOC104111962, LOC104108989, LOC104118669, LOC104101190, LOC104119208, LOC104104945, LOC104111658,
LOC104086150, LOC104085013, LOC104104593, LOC104111794, TRNAD-GUC, LOC104091443, LOC104092688, LOC104090993, LOC104087221, LOC104087719, LOC104117439, LOC104108744, LOC104112193, LOC104109102, LOC104088727, LOC104093625, LOC104104781, LOC104093734, LOC104118918, LOC104099971, LOC104087018, LOC104114962, LOC104100556, LOC104090711, LOC104095564,
LOC104092153, LOC104089654, LOC104095679, LOC104118688, LOC104094228, LOC104093968, LOC104085574, LOC104088545, LOC104114760, LOC104093834, LOC104102284, LOC104097961, LOC104110176, LOC104086535, LOC104111299, LOC104105816, LOC104110841, LOC104112663, LOC104115471, LOC104105489, LOC104088364, LOC104087898, LOC104110663, LOC104118304, LOC104087020,
LOC104117168, LOC104112827, LOC104104329, LOC104103363, LOC104109808, LOC104121314, LOC104086163, LOC104112857, LOC104108464, LOC104114251, LOC104101285, LOC104106647, LOC104113798, rps12, LOC104101189, LOC104099094, LOC104118259, LOC104118693, LOC104091783, LOC104102929, LOC104091600, LOC104097309, LOC104117079, LOC104105840, LOC104111813,
LOC104090296, LOC104100438, LOC104090089, LOC104111455, LOC104106866, LOC104099622, LOC104108514, LOC104114092, LOC104101304, LOC104104938, LOC104098431, LOC104094730, LOC104103994, LOC104107881

Regulon: LOC104104900 targets
